Organism: Desulfofustis glycolicus DSM 9705. Proteins placed by automatic annotation (unreviewed entries).

Other members. Genes: SAMN02745124_03486 (A0A1M5XZZ9)

Pathway: alginate biosynthesis (glycan biosynthesis) in Desulfofustis glycolicus DSM 9705.
